L-serine biosynthesis in Promerops cafer

Class: Amino-acid biosynthesis. Proteins placed by automatic annotation (unreviewed entries).

Sub-pathway: L-serine from 3-phospho-D-glycerate
Step 1 of 3: phosphoglycerate dehydrogenase (EC 1.1.1.95). Genes: Phgdh (PROCAF_R07966, A0A7K6XW49)
  (2R)-3-phosphoglycerate + NAD(+) = 3-phosphooxypyruvate + NADH + H(+) [RHEA:12641]
Step 2 of 3: phosphoserine transaminase (EC 2.6.1.52). Genes: Psat1 (PROCAF_R02825, A0A7K6X4T6)
  O-phospho-L-serine + 2-oxoglutarate = 3-phosphooxypyruvate + L-glutamate [RHEA:14329]
Step 3 of 3: phosphoserine phosphatase (EC 3.1.3.3). Genes: Psph (PROCAF_R09923, A0A7K6XMC2)
  O-phospho-D-serine + H2O = D-serine + phosphate [RHEA:24873]
  O-phospho-L-serine + H2O = L-serine + phosphate [RHEA:21208]
